UMP biosynthesis via de novo pathway in Cognatiluteimonas weifangensis

Class: Pyrimidine metabolism. Proteins placed by automatic annotation (unreviewed entries).

Sub-pathway: (S)-dihydroorotate from bicarbonate
Step 1 of 3: carbamoyl-phosphate synthase (glutamine-hydrolyzing) (EC 6.3.5.5); glutaminase (EC 3.5.1.2). Genes: carA (D0Y53_05845, A0A372DNZ0)
  hydrogencarbonate + L-glutamine + 2 ATP + H2O = carbamoyl phosphate + L-glutamate + 2 ADP + phosphate + 2 H(+) [RHEA:18633]
  L-glutamine + H2O = L-glutamate + NH4(+) [RHEA:15889]
Step 1 of 3: carbamoyl-phosphate synthase (glutamine-hydrolyzing) (EC 6.3.5.5); carbamoyl-phosphate synthase (ammonia) (EC 6.3.4.16). Genes: carB (D0Y53_05840, A0A372DNT3)
  hydrogencarbonate + L-glutamine + 2 ATP + H2O = carbamoyl phosphate + L-glutamate + 2 ADP + phosphate + 2 H(+) [RHEA:18633]
  hydrogencarbonate + NH4(+) + 2 ATP = carbamoyl phosphate + 2 ADP + phosphate + 2 H(+) [RHEA:18029]
Step 2 of 3: aspartate carbamoyltransferase (EC 2.1.3.2). Genes: pyrB (D0Y53_01075, A0A372DSD1)
  carbamoyl phosphate + L-aspartate = N-carbamoyl-L-aspartate + phosphate + H(+) [RHEA:20013]

Sub-pathway: orotate from (S)-dihydroorotate (quinone route)
Step 1 of 1: dihydroorotate dehydrogenase (quinone) (EC 1.3.5.2). Genes: pyrD (D0Y53_06190, A0A372DMF9)
  (S)-dihydroorotate + a quinone = orotate + a quinol [RHEA:30187]

Sub-pathway: UMP from orotate
Step 1 of 2: orotate phosphoribosyltransferase (EC 2.4.2.10). Genes: pyrE (D0Y53_11660, A0A372DHV6)
  orotidine 5'-phosphate + diphosphate = orotate + 5-phospho-alpha-D-ribose 1-diphosphate [RHEA:10380]
Step 2 of 2: orotidine-5'-phosphate decarboxylase (EC 4.1.1.23). Genes: pyrF (D0Y53_07365, A0A372DLZ0)
  orotidine 5'-phosphate + H(+) = UMP + CO2 [RHEA:11596]
